Lipoprotein biosynthesis (N-acyl transfer) in Trinickia fusca

Class: Protein modification. Proteins placed by automatic annotation (unreviewed entries).

Member: apolipoprotein N-acyltransferase (EC 2.3.1.269). Genes: lnt (D7S89_10120, A0A494XM53)
  N-terminal S-1,2-diacyl-sn-glyceryl-L-cysteinyl-[lipoprotein] + a glycerophospholipid = N-acyl-S-1,2-diacyl-sn-glyceryl-L-cysteinyl-[lipoprotein] + a 2-acyl-sn-glycero-3-phospholipid + H(+) [RHEA:48228]
